Pathway: Xylene degradation - Limosilactobacillus mucosae
KEGG pathway lmu00622
Organism: Limosilactobacillus mucosae (Prokaryotes > Bacteria > Bacilli > Limosilactobacillus)
Genes are placed on KEGG's reference pathway by orthology. The organism may not use every step.
Class: Metabolism > Xenobiotics biodegradation and metabolism

Reactions
  4-Methylbenzyl alcohol => p-Tolualdehyde. 4-Methylbenzyl alcohol + NAD+ <=> p-Tolualdehyde + NADH + H+ (R05282, EC 1.1.1.90). Catalysed by aryl-alcohol dehydrogenase: LBLM1_05475.
  2-Methylbenzyl alcohol => 2-Methylbenzaldehyde. 2-Methylbenzyl alcohol + NAD+ <=> 2-Methylbenzaldehyde + NADH + H+ (R05348, EC 1.1.1.90). Catalysed by aryl-alcohol dehydrogenase: LBLM1_05475.
  3-Methylbenzyl alcohol => 3-Methylbenzaldehyde. 3-Methylbenzyl alcohol + NAD+ <=> 3-Methylbenzaldehyde + NADH + H+ (R05347, EC 1.1.1.90). Catalysed by aryl-alcohol dehydrogenase: LBLM1_05475.
  2-Hydroxy-2,4-pentadienoate => 4-Hydroxy-2-oxopentanoate. 2-Hydroxy-2,4-pentadienoate + H2O <=> 4-Hydroxy-2-oxopentanoate (R02601, EC 4.2.1.80). Catalysed by 2-keto-4-pentenoate hydratase: LBLM1_10140.
  2-Hydroxy-5-methyl-cis,cis-muconate <=> 2-Oxo-5-methyl-cis-muconate (R05389, EC 5.3.2.6). Catalysed by 4-oxalocrotonate tautomerase: LBLM1_03960.
